Tetrahydrofolate interconversion in Chryseolinea soli

Class: One-carbon metabolism. Proteins placed by automatic annotation (unreviewed entries).

Member: glycine hydroxymethyltransferase (EC 2.1.2.1). Genes: glyA (D4L85_08395, A0A385SI58)
  (6R)-5,10-methylene-5,6,7,8-tetrahydrofolate + glycine + H2O = (6S)-5,6,7,8-tetrahydrofolate + L-serine [RHEA:15481]
Member: methylenetetrahydrofolate reductase (NADH) (EC 1.5.1.54); methylenetetrahydrofolate reductase [NAD(P)H] (EC 1.5.1.20). Genes: metF (D4L85_20690, A0A385SRM7)
  (6S)-5-methyl-5,6,7,8-tetrahydrofolate + NAD(+) = (6R)-5,10-methylene-5,6,7,8-tetrahydrofolate + NADH + H(+) [RHEA:19821]
Member: methenyltetrahydrofolate cyclohydrolase (EC 3.5.4.9); methylenetetrahydrofolate dehydrogenase (NADP(+)) (EC 1.5.1.5). Genes: folD (D4L85_03820, A0A385SH53)
  (6R)-5,10-methenyltetrahydrofolate + H2O = (6R)-10-formyltetrahydrofolate + H(+) [RHEA:23700]
  (6R)-5,10-methylene-5,6,7,8-tetrahydrofolate + NADP(+) = (6R)-5,10-methenyltetrahydrofolate + NADPH [RHEA:22812]
Other members. Genes: D4L85_33380 (A0A385SZE6)
